Sytl5
Organism: Rattus norvegicus (translated from human by orthology)
Identifier: A0A8I6AHG7

Regulation collected from pathway and interaction resources:
A0A0G2JSI8 regulates transcription of Sytl5 [HTRIdb; PMID 20610535]
Binding partners, no direction known: Cep70 [HuRI, IntAct; PMID 25416956, 31515488]; Rab27a [HINT, HPRD, HuRI; PMID 12051743, 33961781]; Rab27b [HINT, HuRI, IntAct; PMID 33961781, 25416956, 31515488]